Organism: Manihot esculenta

Inferred computationally, by protein orthology, from the curated rice pathway; names of forms and residue numbers follow that pathway's proteins.

Steps in order:

Reaction 1: Conversion of G6P to F6P
Outputs: Fru(6)P
Compartment: cytosol
Enzyme or catalyst: glucose 6-phosphate isomerases, glucose-6-phosphate isomerase activity (EC 5.3.1.9)
Where:
  Fru(6)P = beta-D-fructofuranose 6-phosphate(2-)
  glucose 6-phosphate isomerases = any of Homologues of glucose-6-phosphate isomerase A, Homologues of glucose-6-phosphate isomerase
  Homologues of glucose-6-phosphate isomerase A = any of LOC110606809, LOC110614949
  Homologues of glucose-6-phosphate isomerase = any of LOC110606596, LOC110608533
Leads to: step 2
Leads on, in another pathway, to: mannose-6-phosphate->fructose-6-phosphate

Reaction 2: Conversion of F6P to M6P
Reaction: Fru(6)P => Man6P
Compartment: cytosol
Enzyme or catalyst: Homologues of mannose-6-phosphate isomerase, mannose-6-phosphate isomerase activity (EC 5.3.1.8)
Where:
  Man6P = D-mannopyranose 6-phosphate(2-)
  Homologues of mannose-6-phosphate isomerase = any of LOC110618621, LOC110609069
Follows, from another pathway: Mannokinase
Leads to: step 3

Reaction 3: Conversion of M6P to M1P
Reaction: Man6P => alpha-D-mannose 1-phosphate
Compartment: cytosol
Enzyme or catalyst: Homologues of phosphomannomutase, phosphomannomutase activity (EC 5.4.2.8)
Where:
  Homologues of phosphomannomutase = any of LOC110614556, LOC110619427
Follows, from another pathway: Mannokinase
Leads to: step 4

Reaction 4: Conversion of M1P to GDP-mannose
Reaction: alpha-D-mannose 1-phosphate + GTP => GDP-Man + PPi
Compartment: cytosol
Enzyme or catalyst: Homologues of mannose-1-phosphate guanyltransferase, mannose-1-phosphate guanylyltransferase (GTP) activity (EC 2.7.7.13)
Where:
  GDP-Man = GDP-alpha-D-mannose(2-)
  Homologues of mannose-1-phosphate guanyltransferase = any of LOC110619478, LOC110624923
Leads to: step 5

Reaction 5: Conversion of GDP-mannose to GDP-galactose
Reaction: GDP-Man => GDP-L-galactose
Compartment: cytosol
Enzyme or catalyst: Homologues of GDP-D-mannose-3,5-epimerase, GDP-mannose 3,5-epimerase activity (EC 5.1.3.18)
Where:
  Homologues of GDP-D-mannose-3,5-epimerase = any of Manes.15G034700.v8.1, LOC110621205, LOC110623092

Reaction 6: Conversion of G1P to L-Gal
Reaction: alpha-L-galactose-1-phosphate [cytosol] + H2O => L-galactose [cytosol] + Pi [cytosol]
Enzyme or catalyst: Homologues of IMP-1 [cytosol], L-galactose-1-phosphate phosphatase activity
Where:
  alpha-L-galactose-1-phosphate = beta-L-galactose 1-phosphate
  L-galactose = alpha-L-galactose
  Homologues of IMP-1 = any of LOC110621875, LOC110607532
Leads to: step 7

Reaction 7: Conversion of L-Gal to L-galactono-1,4-lactone
Reaction: NAD+ + L-galactose => NADH + H+ + L-galactono-1,4-lactone
Compartment: cytosol
Enzyme or catalyst: Homologues of L-galactose dehydrogenase, L-galactose dehydrogenase activity (EC 1.1.1.316)
Where:
  Homologues of L-galactose dehydrogenase = any of LOC110619655, Manes.10G090900.v8.1
Leads to: step 8

Reaction 8: Formation of ascorbate from L-galactono-1,4-lactone
Reaction: 2 ferricytochrome c [mitochondrial inner membrane] + L-galactono-1,4-lactone [cytosol] => 2 ferrocytochrome c [mitochondrial inner membrane] + 3 H+ [mitochondrial intermembrane space] + AscH- [cytosol]
Enzyme or catalyst: LOC110620975 [mitochondrial inner membrane], galactonolactone dehydrogenase activity (EC 1.3.2.3)
Where:
  AscH- = L-ascorbate

Members (18): LOC110606596, LOC110606809, LOC110607532, LOC110608533, LOC110609069, LOC110614556, LOC110614949, LOC110618621, LOC110619427, LOC110619478, LOC110619655, LOC110620975, LOC110621205, LOC110621875, LOC110623092, LOC110624923, Manes.10G090900.v8.1, Manes.15G034700.v8.1

Name of the pathway: Ascorbate biosynthesis
Plant Reactome R-MES-1119410; GO: L-ascorbic acid biosynthetic process (GO:0019853)

Parent pathway: Cofactor biosyntheses